DNA replication in Sphingobacterium corticibacter

Class: Genetic information processing. Proteins placed by automatic annotation (unreviewed entries).

Member: ribonucleoside-diphosphate reductase (EC 1.17.4.1). Genes: nrdF (DC487_00815, A0A2T8HL74), DC487_00820 (A0A2T8HL75)
  a 2'-deoxyribonucleoside 5'-diphosphate + [thioredoxin]-disulfide + H2O = a ribonucleoside 5'-diphosphate + [thioredoxin]-dithiol [RHEA:23252]
